MapMan bin: External stimuli response > symbiont > arbuscule branching > transcription factor (RAD1)
Species: Brachypodium distachyon
Database: MapMan bin assignment (PLAZA 5.0)
Identifier: 26.10.2.3
Parent bin: External stimuli response > symbiont > arbuscule branching

Genes assigned to this bin (2):
- LOC100822835 (DELLA protein RGL1)
- LOC100840954 (DELLA protein GAI)
